EMBL GEMs Bacillus glycinifermentans: Lipids
Organism: Bacillus glycinifermentans
7 reactions and 16 genes.
The model file names no subsystems; reactions are grouped by the subsystem or pathway that their identifiers have in BiGG, VMH, KEGG or MetaCyc, so a group may be only a fragment of its pathway.

- Acetyl-CoA + Decanoyl CoA ⇌ 3-Oxododecanoyl-CoA + CoA in the cytosol. Acetyl CoA C acyltransferase  decanoyl CoA (EC 2.3.1.16), encoded by EQZ20_RS19670.
- Acetyl-CoA + Dodecanoyl CoA n C120CoA ⇌ 3-Oxotetradecanoyl-CoA + CoA in the cytosol. Acetyl CoA C acyltransferase  dodecanoyl CoA, encoded by EQZ20_RS19670.
- O2 + 2 2-Methylbutanoyl-CoA → 2 H2O + 2 Trans-2-Methylbut-2-enoyl-CoA in the cytosol. Acyl CoA dehydrogenase  2 methylbutnoyl CoA (EC 1.3.99.2), encoded by EQZ20_RS19665 or EQZ20_RS12025 or WP_082094153.1.
- NAD+ + Decanoyl CoA ⇌ Trans-Dec-2-enoyl-CoA + H+ + NADH in the cytosol. Acyl CoA dehydrogenase  decanoyl CoA (EC 1.1.1, 1.3.99.3), encoded by EQZ20_RS22615 or EQZ20_RS22610.
- NAD+ + Dodecanoyl CoA n C120CoA ⇌ H+ + NADH + Trans Dodec 2 enoyl CoA in the cytosol. Acyl CoA dehydrogenase  dodecanoyl CoA, encoded by EQZ20_RS22615 or EQZ20_RS22610.
- NAD+ + 3-Hydroxy-2-methylpropanoate → H+ + NADH + S Methylmalonate semialdehyde in the cytosol. 3 hydroxyacyl CoA dehydrogenase, encoded by EQZ20_RS19675.
- Acetyl-CoA + 17 H+ + 6 Malonyl-CoA + 12 NADPH → 6 CO2 + 7 CoA + 5 H2O + 12 NADP+ + Tetradecanoate (n-C14:0) in the cytosol. B-ketoacyl synthetase (n-C14:0) (EC 2.3.1.41), encoded by (EQZ20_RS06020 and fabG and fabD and fabZ and fabL and fabF) or (fabG and fabD and fabI and fabF and EQZ20_RS06580 and WP_099047089.1).

Genes: EQZ20_RS19670, EQZ20_RS19665, EQZ20_RS12025, WP_082094153.1, EQZ20_RS22615, EQZ20_RS22610, EQZ20_RS19675, EQZ20_RS06020, fabG, fabD, fabZ, fabL, fabF, fabI, EQZ20_RS06580, WP_099047089.1